Organism: Physcomitrium patens
Source: MapMan bin assignment (PLAZA 5.0)

Flavodiiron protein heterodimer (2):
- LOC112284006 (uncharacterized LOC112284006)
- LOC112291487 (uncharacterized LOC112291487)

MapMan bin: Photosynthesis > photophosphorylation > pseudo-cyclic electron flow
Identifier: 1.1.7
Parent bin: Photosynthesis > photophosphorylation
Child terms with annotated genes: Photosynthesis > photophosphorylation > pseudo-cyclic electron flow > flavodiiron protein heterodimer (2)
